Organism: Petunia axillaris
Source: MapMan bin assignment (PLAZA 5.0)

Nuclear-encoded organellar (3):
Peaxi162Scf00188g00930, Peaxi162Scf00020g02135, Peaxi162Scf01313g00241

Plastid-encoded (PEP) complex (28):
Peaxi162Scf00005g04212, Peaxi162Scf00017g02228, Peaxi162Scf00036g00158, Peaxi162Scf00047g00729, Peaxi162Scf00066g00222, Peaxi162Scf00071g00258, Peaxi162Scf00073g01924, Peaxi162Scf00082g00120, Peaxi162Scf00089g00326, Peaxi162Scf00119g01015, Peaxi162Scf00175g00529, Peaxi162Scf00265g00210, Peaxi162Scf00300g00834, Peaxi162Scf00304g00829, Peaxi162Scf00332g00125, Peaxi162Scf00335g00087, Peaxi162Scf00379g00084, Peaxi162Scf00408g00320, Peaxi162Scf00421g00615, Peaxi162Scf00421g00711, Peaxi162Scf00427g00616, Peaxi162Scf00427g00622, Peaxi162Scf00527g00039, Peaxi162Scf00670g00346, Peaxi162Scf00705g00612,
Peaxi162Scf00740g00023, Peaxi162Scf00921g00013, Peaxi162Scf01227g00032

MapMan bin: RNA biosynthesis > organelle machinery > RNA polymerase activities
Identifier: 15.6.1
Parent bin: RNA biosynthesis > organelle machinery
Child terms with annotated genes: RNA biosynthesis > organelle machinery > RNA polymerase activities > nuclear-encoded organellar RNA polymerase (NEP) (3); RNA biosynthesis > organelle machinery > RNA polymerase activities > plastid-encoded RNA polymerase (PEP) complex (28)
